MapMan bin: Amino acid metabolism > degradation > arginine > urease accessory protein activities
Species: Chara braunii
Database: MapMan bin assignment (PLAZA 5.0)
Identifier: 4.2.1.3
Parent bin: Amino acid metabolism > degradation > arginine
Child terms with annotated genes: Amino acid metabolism > degradation > arginine > urease accessory protein activities > urease accessory protein (ureD) (1); Amino acid metabolism > degradation > arginine > urease accessory protein activities > urease accessory protein (ureG) (1)

Amino acid metabolism > degradation > arginine > urease accessory protein activities > urease accessory protein (ureD) (1):
CBR_g46754

Amino acid metabolism > degradation > arginine > urease accessory protein activities > urease accessory protein (ureG) (1):
CBR_g38955
